Organism: Amycolatopsis vastitatis. Proteins placed by automatic annotation (unreviewed entries).

Member: phosphatidylglycerol--prolipoprotein diacylglyceryl transferase (EC 2.5.1.145). Genes: lgt (CF165_38095, A0A229SRN2)
  L-cysteinyl-[prolipoprotein] + a 1,2-diacyl-sn-glycero-3-phospho-(1'-sn-glycerol) = an S-1,2-diacyl-sn-glyceryl-L-cysteinyl-[prolipoprotein] + sn-glycerol 1-phosphate + H(+) [RHEA:56712]

Pathway: lipoprotein biosynthesis (diacylglyceryl transfer) (protein modification) in Amycolatopsis vastitatis.
